Teichoic acid biosynthesis - Pseudomonas sessilinigenes
KEGG pathway psep00552
Organism: Pseudomonas sessilinigenes (Prokaryotes > Bacteria > other Gammaproteobacteria > Pseudomonas)
Genes are placed on KEGG's reference pathway by orthology. The organism may not use every step.
Class: Metabolism > Glycan biosynthesis and metabolism

Teichoic acids (TAs) are a class of cell surface glycopolymers found in the cell wall of Gram-positive bacteria. They are anionic polymers consisting of glycerol phosphate (GroP) or ribitol phosphate (RboP) repeat units linked by phosphodiester bonds. There are two types of teichoic acids: wall teichoic acid (WTA), which is attached to peptidoglycan by a disaccharide linkage unit, and lipoteichoic acid (LTA), which is attached to the plasma membrane by the Glc-DAG anchor. The repat units of both WTA and LTA may further be modified by glycosyl residues and/or D-alanine esters, generating structural variations.

Reactions:
- di-trans,poly-cis-Undecaprenyl diphosphate => di-trans,poly-cis-Undecaprenyl phosphate. di-trans,poly-cis-Undecaprenyl diphosphate + H2O <=> di-trans,poly-cis-Undecaprenyl phosphate + Orthophosphate (R05627, EC 3.6.1.27). Catalysed by undecaprenyl-diphosphatase: C4K39_5132; undecaprenyl-diphosphatase: C4K39_3768.
- UDP-N-acetyl-alpha-D-glucosamine => UDP-2-acetamido-4-dehydro-2,6-dideoxyglucose. UDP-N-acetyl-alpha-D-glucosamine <=> UDP-2-acetamido-4-dehydro-2,6-dideoxyglucose + H2O (R10266, EC 4.2.1.135). Catalysed by UDP-N-acetylglucosamine 4,6-dehydratase: C4K39_6225.
